Nicotinate and nicotinamide metabolism in unclassified Bacteroidales (metagenomic species pangenome msp_0987)
Subsystem of Gut microbiome atlas model msp_0987, a genome-scale metabolic model of unclassified Bacteroidales (metagenomic species pangenome msp_0987). It holds 11 reactions.
The model file names no subsystems; reactions are grouped by the subsystem or pathway that their identifiers have in BiGG, VMH, KEGG or MetaCyc, so a group may be only a fragment of its pathway.

reaction | equation | compartment | EC | gene rule | PMID
ATP:NAD+ 2'-phosphotransferase | ATP + NAD -> NADP + ADP | cytosol | 2.7.1.23 | - | -
ATP:nicotinamide-nucleotide adenylyltransferase | ATP + Nicotinamide ribonucleotide <-> NAD + PPi | cytosol | 2.7.7.1, 2.7.7.18 | - | -
Nicotinamide-D-ribonucleotide amidohydrolase | H2O + Nicotinamide ribonucleotide -> NH3 + Nicotinate ribonucleotide | cytosol | 3.5.1.42 | - | -
Nicotinate D-ribonucleotide:pyrophosphate phosphoribosyltransferase | PPi + Nicotinate ribonucleotide <-> H+ + PRPP + Niacin | cytosol | 2.4.2.11 | - | -
Nicotinate D-ribonucleoside:orthophosphate ribosyltransferase | Phosphate + Nicotinate D-ribonucleoside <-> Niacin + Ribose 1-phosphate | cytosol | 2.4.2.1 | - | -
N-Ribosylnicotinamide:orthophosphate ribosyltransferase | Phosphate + N-Ribosylnicotinamide <-> Nicotinamide + Ribose 1-phosphate | cytosol | 2.4.2.1 | - | -
Nicotinamide amidohydrolase | H2O + Nicotinamide -> NH3 + Niacin | cytosol | 3.5.1.19 | - | -
ATP:nicotinamide-nucleotide adenylyltransferase | ATP + Nicotinate ribonucleotide <-> PPi + Deamido-NAD | cytosol | 2.7.7.1, 2.7.7.18 | - | -
Deamido-NAD+:L-glutamine amido-ligase (AMP-forming) | H2O + ATP + L-Glutamine + Deamido-NAD -> NAD + PPi + AMP + L-Glutamate | cytosol | 6.3.5.1 | - | -
Nicotinate D-ribonucleotide phosphohydrolase | H2O + Nicotinate ribonucleotide -> Phosphate + H+ + Nicotinate D-ribonucleoside | cytosol | 3.1.3.5 | - | -
Nicotinamide ribonucleotide phosphohydrolase | H2O + Nicotinamide ribonucleotide -> Phosphate + H+ + N-Ribosylnicotinamide | cytosol | 3.1.3.5 | - | -